Organism: Oryza brachyantha
Source: MapMan bin assignment (PLAZA 5.0)

Genes assigned to this bin (2):
- LOC102712697 (cyclin-dependent kinase A-2)
- OB02G11660

MapMan bin: Cell cycle organisation > cell cycle control > cyclin-dependent regulation > cyclin-dependent protein kinase complex > catalytic component CDKA
Identifier: 13.1.1.2.1
Parent bin: Cell cycle organisation > cell cycle control > cyclin-dependent regulation > cyclin-dependent protein kinase complex
